A KEGG organism pathway
Organism: Lactobacillus taiwanensis (Prokaryotes > Bacteria > Bacilli > Lactobacillus)
The steps and any description are KEGG's general ones. This genome's genes are matched to them by orthology.

Genes:
  recJ (H1A07_03785): single-stranded-DNA-specific exonuclease RecJ [K07462; EC 3.1.-.-]
  ssb (H1A07_00040): single-stranded DNA-binding protein [K03111]
  ssb (H1A07_09470): single-stranded DNA-binding protein [K03111]
  H1A07_09965: single-stranded DNA-binding protein [K03111]
  recF (H1A07_00020): DNA replication/repair protein RecF [K03629]
  recO (H1A07_04030): DNA repair protein RecO [K03584]
  recR (H1A07_02060): recombination protein RecR [K06187]
  recA (H1A07_06720): recombinase RecA [K03553]
  polA (H1A07_07120): DNA polymerase I [K02335; EC 2.7.7.7]
  ruvA (H1A07_02275): Holliday junction branch migration protein RuvA [K03550]
  ruvB (H1A07_02280): Holliday junction branch migration DNA helicase RuvB [K03551; EC 5.6.2.4]
  recG (H1A07_03510): ATP-dependent DNA helicase RecG [K03655; EC 5.6.2.4]
  H1A07_05690: ATP-dependent RecD-like DNA helicase [K03581; EC 3.1.11.5]
  H1A07_05230: DNA polymerase III subunit alpha [K02337; EC 2.7.7.7]
  H1A07_03700: PolC-type DNA polymerase III [K03763; EC 2.7.7.7]
  dnaN (H1A07_00010): DNA polymerase III subunit beta [K02338; EC 2.7.7.7]
  dnaX (H1A07_02050): DNA polymerase III subunit gamma/tau [K02343; EC 2.7.7.7]
  holA (H1A07_05625): DNA polymerase III subunit delta [K02340; EC 2.7.7.7]
  H1A07_02080: DNA polymerase III subunit delta [K02341; EC 2.7.7.7]
  H1A07_06485: 3'-5' exonuclease [K02342; EC 2.7.7.7]
  H1A07_08015: 3'-5' exonuclease [K02342; EC 2.7.7.7]
  priA (H1A07_03455): primosomal protein N' [K04066; EC 5.6.2.4]

Name of this pathway: Homologous recombination - Lactobacillus taiwanensis
KEGG pathway lta03440
Class: Genetic Information Processing > Replication and repair
